Organism: Scedosporium apiospermum. Proteins placed by automatic annotation (unreviewed entries).

Sub-pathway: L-serine from 3-phospho-D-glycerate
Step 1 of 3: phosphoglycerate dehydrogenase (EC 1.1.1.95). Genes: SAPIO_CDS8126 (A0A084FYX9)
  (2R)-3-phosphoglycerate + NAD(+) = 3-phosphooxypyruvate + NADH + H(+) [RHEA:12641]
Step 1 of 3: phosphoglycerate dehydrogenase (EC 1.1.1.95); 2-oxoglutarate reductase (EC 1.1.1.399). Genes: SAPIO_CDS10385 (A0A084FVA2)
  (2R)-3-phosphoglycerate + NAD(+) = 3-phosphooxypyruvate + NADH + H(+) [RHEA:12641]
  (R)-2-hydroxyglutarate + NAD(+) = 2-oxoglutarate + NADH + H(+) [RHEA:49612]
Step 2 of 3: phosphoserine transaminase (EC 2.6.1.52). Genes: SAPIO_CDS4483 (A0A084G8A1)
  O-phospho-L-serine + 2-oxoglutarate = 3-phosphooxypyruvate + L-glutamate [RHEA:14329]
  4-(phosphooxy)-L-threonine + 2-oxoglutarate = (R)-3-hydroxy-2-oxo-4-phosphooxybutanoate + L-glutamate [RHEA:16573]

Pathway: L-serine biosynthesis (amino-acid biosynthesis) in Scedosporium apiospermum.
